Carbohydrate-active enzymes of one genome, by CAZy family (locus or protein name [GenBank protein]).
Glycoside Hydrolases (GH) in 25 proteins; GlycosylTransferases (GT) in 15 proteins; Polysaccharide Lyases (PL) in 3 proteins; Carbohydrate Esterases (CE) in 2 proteins; Carbohydrate-Binding Modules (CBM) in 5 proteins

GH1 (4): NCTC12047_01596 (LacG) [SQF22036.1]; NCTC12047_01072 (Bgla_2) [SQF21537.1]; NCTC12047_00539 (Bgla_1) [SQF21022.1]; NCTC12047_01242 (GmuD) [SQF21704.1]
GH2 (1): NCTC12047_01234 (LacZ) [SQF21696.1]
GH13 (2): NCTC12047_01638 (DexB) [SQF22076.1]; NCTC12047_01729 (DexS) [SQF22163.1]
GH13+CBM20 (1): NCTC12047_01053 (AmyA) [SQF21518.1]
GH18 (1): NCTC12047_01423 (EndoS) [SQF21870.1]
GH23 (1): NCTC12047_00924 [SQF21392.1]
GH25 (1): NCTC12047_00559 (Amid_1) [SQF21041.1]
GH32 (1): NCTC12047_01425 (ScrB) [SQF21872.1]
GH38 (1): NCTC12047_01246 (MngB) [SQF21708.1]
GH73 (4): NCTC12047_01389 (Amid_2) [SQF21836.1]; NCTC12047_01466 (LytG) [SQF21913.1]; NCTC12047_00723 [SQF21198.1]; NCTC12047_00724 (Mur1.2) [SQF21199.1]
GH77 (1): NCTC12047_01044 (MalQ) [SQF21509.1]
GH84 (1): NCTC12047_01243 (HyL) [SQF21705.1]
GH88 (1): NCTC12047_00580 (UgL) [SQF21061.1]
GH125 (1): NCTC12047_01245 [SQF21707.1]
GH170 (1): NCTC12047_01071 [SQF21536.1]
GHnc (1): NCTC12047_01787 (IsaA) [SQF22221.1]
GT2 (5): NCTC12047_01797 (HasA) [SQF22231.1]; NCTC12047_00487 (YfdH) [SQF20971.1]; NCTC12047_00665 (HyaD) [SQF21143.1]; NCTC12047_00662 (RgpbC) [SQF21140.1]; NCTC12047_00668 [SQF21146.1]
GT4 (3): NCTC12047_00493 (YwaG) [SQF20977.1]; NCTC12047_00492 [SQF20976.1]; NCTC12047_00661 (RgpaC) [SQF21139.1]
GT28 (1): NCTC12047_01186 (MurG) [SQF21649.1]
GT35 (1): NCTC12047_01043 (GlgP) [SQF21508.1]
GT51 (3): NCTC12047_00150 (PbpD) [SQF20645.1]; NCTC12047_01700 (PonA) [SQF22136.1]; NCTC12047_01293 (Pbp1A) [SQF21743.1]
GT81 (1): NCTC12047_00514 [SQF20997.1]
GT119 (1): NCTC12047_00565 (FtsW) [SQF21047.1]
PL8 (1): NCTC12047_00821 (HylA) [SQF21292.1]
PL12 (1): NCTC12047_00576 [SQF21057.1]
PL16 (1): NCTC12047_01474 (HylP) [SQF21921.1]
CE4 (1): NCTC12047_01109 (DeadD) [SQF21574.1]
CE9 (1): NCTC12047_01328 (NagA) [SQF21777.1]
CBM34+GH13 (1): NCTC12047_01054 (AmyB) [SQF21519.1]
CBM41+CBM41+CBM48+GH13 (1): NCTC12047_01637 (PulA) [SQF22075.1]
CBM50 (1): NCTC12047_00441 [SQF20925.1]

Name of this entry: Streptococcus pyogenes NCTC12047.